MapMan bin: RNA biosynthesis > RNA polymerase II-dependent transcription > transcription co-activation > MEDIATOR complex > tail module > component MED14
Species: Lolium perenne
Database: MapMan bin assignment (PLAZA 5.0)
Identifier: 15.3.4.4.3.4
Parent bin: RNA biosynthesis > RNA polymerase II-dependent transcription > transcription co-activation > MEDIATOR complex > tail module

Genes assigned to this bin (2):
- V3.Lp_chr2_0G9000
- V3.Lp_chr5_0G10728
